Pathway: Amino sugar and nucleotide sugar metabolism - Bos mutus (wild yak)
KEGG pathway bom00520
Organism: Bos mutus (wild yak) (Eukaryotes > Animals > Mammals > Artiodactyla)
Genes are placed on KEGG's reference pathway by orthology. The organism may not use every step.
Class: Metabolism > Carbohydrate metabolism

[UDP-GlcNAc biosynthesis, eukaryotes, Fru-6P => UDP-GlcNAc (module M00892, complete in this genome)]
1) D-Fructose 6-phosphate => D-Glucosamine 6-phosphate. L-Glutamine + D-Fructose 6-phosphate <=> L-Glutamate + D-Glucosamine 6-phosphate (R00768, EC 2.6.1.16). Catalysed by glutamine---fructose-6-phosphate transaminase (isomerizing): GFPT1 (102282257), GFPT2 (102266679).
2) D-Glucosamine 6-phosphate => N-Acetyl-D-glucosamine 6-phosphate. Acetyl-CoA + D-Glucosamine 6-phosphate <=> CoA + N-Acetyl-D-glucosamine 6-phosphate (R02058, EC 2.3.1.4). Catalysed by glucosamine-phosphate N-acetyltransferase: GNPNAT1 (102284988).
3) N-Acetyl-D-glucosamine 6-phosphate <=> N-Acetyl-alpha-D-glucosamine 1-phosphate (R08193, EC 5.4.2.3). Catalysed by phosphoacetylglucosamine mutase: PGM3 (102288118).
4) N-Acetyl-alpha-D-glucosamine 1-phosphate => UDP-N-acetyl-alpha-D-glucosamine. UTP + N-Acetyl-alpha-D-glucosamine 1-phosphate <=> Diphosphate + UDP-N-acetyl-alpha-D-glucosamine (R00416, EC 2.7.7.23). Catalysed by UDP-N-acetylglucosamine/UDP-N-acetylgalactosamine diphosphorylase: UAP1 (102265390), UAP1L1 (102278095).

[UDP-Glc biosynthesis, Glc => UDP-Glc (module M00549, complete in this genome)]
1) alpha-D-Glucose => alpha-D-Glucose 6-phosphate. ATP + alpha-D-Glucose <=> ADP + alpha-D-Glucose 6-phosphate (R01786, EC 2.7.1.1, 2.7.1.2). Catalysed by hexokinase: HK1 (102270322), HKDC1 (102268099), HK3 (102275095), HK2 (102274810); glucokinase: GCK (102277785).
2) alpha-D-Glucose 6-phosphate <=> D-Glucose 1-phosphate. D-Glucose 1-phosphate <=> alpha-D-Glucose 6-phosphate (R00959, EC 5.4.2.2). Catalysed by phosphoglucomutase: PGM1 (102275907); phosphoglucomutase / phosphopentomutase: PGM2 (102280136).
3) D-Glucose 1-phosphate <=> UDP-glucose. UTP + D-Glucose 1-phosphate <=> Diphosphate + UDP-glucose (R00289, EC 2.7.7.9). Catalysed by UTP--glucose-1-phosphate uridylyltransferase: UGP2 (102269930).

[GDP-Man biosynthesis, Man => GDP-Man (module M01015, complete in this genome)]
1) D-Mannose => D-Mannose 6-phosphate. ATP + D-Mannose <=> ADP + D-Mannose 6-phosphate (R01326, EC 2.7.1.1). Catalysed by hexokinase: HK1, HKDC1, HK3, HK2.
2) D-Mannose 6-phosphate <=> D-Mannose 1-phosphate (R01818, EC 5.4.2.8). Catalysed by phosphomannomutase: PMM1 (102276053), PMM2 (102264421).
3) D-Mannose 1-phosphate <=> GDP-mannose. GTP + D-Mannose 1-phosphate <=> Diphosphate + GDP-mannose (R00885, EC 2.7.7.13). Catalysed by mannose-1-phosphate guanylyltransferase: GMPPA (102283354), GMPPB (102269900).

[UDP-Gal biosynthesis, Gal => UDP-Gal (module M00554, complete in this genome)]
1) alpha-D-Galactose => alpha-D-Galactose 1-phosphate. ATP + alpha-D-Galactose <=> ADP + alpha-D-Galactose 1-phosphate (R01092, EC 2.7.1.6). Catalysed by galactokinase: GALK1 (102265003).
2) alpha-D-Galactose 1-phosphate <=> UDP-alpha-D-galactose. UDP-glucose + alpha-D-Galactose 1-phosphate <=> D-Glucose 1-phosphate + UDP-alpha-D-galactose (R00955, EC 2.7.7.12). Catalysed by UDPglucose--hexose-1-phosphate uridylyltransferase: GALT (102277425).

[GDP-L-Fuc biosynthesis, L-Fuc => GDP-L-Fuc (module M01001, complete in this genome)]
1) L-Fucose => L-Fucose 1-phosphate. ATP + L-Fucose <=> ADP + L-Fucose 1-phosphate (R03161, EC 2.7.1.52). Catalysed by fucokinase: FCSK (102267499).
2) L-Fucose 1-phosphate <=> GDP-L-fucose. GTP + L-Fucose 1-phosphate <=> Diphosphate + GDP-L-fucose (R01951, EC 2.7.7.30). Catalysed by fucose-1-phosphate guanylyltransferase: FPGT (102287603).

[UDP-Xyl/L-Ara biosynthesis, UDP-Glc => UDP-Xyl => UDP-L-Ala (module M00997, partly present)]
1) UDP-glucose => UDP-glucuronate. UDP-glucose + H2O + 2 NAD+ <=> UDP-glucuronate + 2 NADH + 2 H+ (R00286, EC 1.1.1.22). Catalysed by UDPglucose 6-dehydrogenase: UGDH (102285070).
2) UDP-glucuronate => UDP-D-xylose. UDP-glucuronate <=> UDP-D-xylose + CO2 (R01384, EC 4.1.1.35). Catalysed by UDP-glucuronate decarboxylase: UXS1 (102286544).
3) UDP-D-xylose <=> UDP-L-arabinose. Reaction R01473. No gene is listed for this step.

[Further reactions]
- N-Acetyl-alpha-D-galactosamine 1-phosphate <=> UDP-N-acetyl-D-galactosamine. UTP + N-Acetyl-alpha-D-galactosamine 1-phosphate <=> Diphosphate + UDP-N-acetyl-D-galactosamine (R10183, EC 2.7.7.83). Catalysed by UDP-N-acetylglucosamine/UDP-N-acetylgalactosamine diphosphorylase: UAP1, UAP1L1.
- N-Acetyl-D-glucosamine => N-Acetyl-D-glucosamine 6-phosphate. ATP + N-Acetyl-D-glucosamine <=> ADP + N-Acetyl-D-glucosamine 6-phosphate (R01201, EC 2.7.1.59). Catalysed by N-acetylglucosamine kinase: NAGK (102273595).
- D-Fructose 6-phosphate <=> D-Mannose 6-phosphate. D-Mannose 6-phosphate <=> D-Fructose 6-phosphate (R00772, EC 5.3.1.8). Catalysed by mannose-6-phosphate isomerase: MPI (102279311).
- UDP-glucose <=> UDP-alpha-D-galactose (R00291, EC 5.1.3.2). Catalysed by UDP-glucose 4-epimerase: GALE (102283715).
- D-Glucosamine 6-phosphate => D-Fructose 6-phosphate. D-Glucosamine 6-phosphate + H2O <=> D-Fructose 6-phosphate + Ammonia (R00765, EC 3.5.99.6). Catalysed by glucosamine-6-phosphate deaminase: GNPDA1 (102287310), GNPDA2 (102267580).
- Chitin => N-Acetyl-D-glucosamine. Chitin + H2O <=> N-Acetyl-D-glucosamine + Chitin (R01206, EC 3.2.1.14). Catalysed by chitinase: CHIT1 (102273504), 102274320, CHIA (102272607).
- N-Acetyl-D-glucosamine <=> N-Acetyl-D-mannosamine (R01207, EC 5.1.3.8). Catalysed by N-acylglucosamine 2-epimerase: RENBP (102276973).
- N-Acetyl-D-mannosamine => N-Acetyl-D-mannosamine 6-phosphate. ATP + N-Acetyl-D-mannosamine <=> ADP + N-Acetyl-D-mannosamine 6-phosphate (R02705, EC 2.7.1.60). Catalysed by bifunctional UDP-N-acetylglucosamine 2-epimerase / N-acetylmannosamine kinase: GNE (102283832).
- N-Acetyl-D-glucosamine 6-phosphate => D-Glucosamine 6-phosphate. N-Acetyl-D-glucosamine 6-phosphate + H2O <=> D-Glucosamine 6-phosphate + Acetate (R02059, EC 3.5.1.25). Catalysed by N-acetylglucosamine-6-phosphate deacetylase: AMDHD2 (102272787).
- D-Glucosamine => D-Glucosamine 6-phosphate. ATP + D-Glucosamine <=> ADP + D-Glucosamine 6-phosphate (R01961, EC 2.7.1.1). Catalysed by hexokinase: HK1, HKDC1, HK3, HK2.
- Chitin => Chitobiose. Chitin + H2O <=> Chitobiose + Chitin (R02334, EC 3.2.1.14). Catalysed by chitinase: CHIT1, 102274320, CHIA.
- Chitobiose => N-Acetyl-D-glucosamine. Chitobiose + H2O <=> 2 N-Acetyl-D-glucosamine (R00022, EC 3.2.1.52). Catalysed by hexosaminidase: 102280793, HEXB (102278249), HEXA (102284454).
- alpha-D-Glucose 6-phosphate <=> beta-D-Fructose 6-phosphate (R02740, EC 5.3.1.9). Catalysed by glucose-6-phosphate isomerase: GPI (102278570).
- alpha-D-Glucose 6-phosphate <=> D-Fructose 6-phosphate (R13199, EC 5.3.1.9). Catalysed by glucose-6-phosphate isomerase: GPI.
- GDP-L-fucose <=> GDP-4-dehydro-6-deoxy-D-mannose. GDP-L-fucose + NADP+ <=> GDP-4-dehydro-6-deoxy-D-mannose + NADPH + H+ (R05692, EC 1.1.1.271). Catalysed by GDP-L-fucose synthase: GFUS (102285302).
- D-Fructose => D-Fructose 6-phosphate. ATP + D-Fructose <=> ADP + D-Fructose 6-phosphate (R00760, EC 2.7.1.1). Catalysed by hexokinase: HK1, HKDC1, HK3, HK2.
- N-Acetyl-D-galactosamine => N-Acetyl-alpha-D-galactosamine 1-phosphate. N-Acetyl-D-galactosamine + ATP <=> N-Acetyl-alpha-D-galactosamine 1-phosphate + ADP (R08967, EC 2.7.1.157). Catalysed by N-acetylgalactosamine kinase: GALK2 (102285422).

[Other genes on the map]
- NANS (102266035): N-acetylneuraminate synthase [K05304; EC 2.5.1.56, 2.5.1.57, 2.5.1.132]
- NANP (102265207): N-acetylneuraminic acid phosphatase [K01097; EC 3.1.3.29]
- NPL (102270554): N-acetylneuraminate pyruvate lyase [K01639; EC 4.1.3.3]
- 102266056: uncharacterized LOC102266056 [K01639; EC 4.1.3.3]
- CMAS (102265983): cytidine monophosphate N-acetylneuraminic acid synthetase [K21749; EC 2.7.7.43, 2.7.7.92]
- 102272785: cytidine monophosphate-N-acetylneuraminic acid hydroxylase [K08080; EC 1.14.18.2]
- CYB5R5 (102274668): NADH-cytochrome b5 reductase-like [K00326; EC 1.6.2.2]
- CYB5R4 (102286195): cytochrome b5 reductase 4 [K00326; EC 1.6.2.2]
- CYB5R2 (102266326): NADH-cytochrome b5 reductase 2 [K00326; EC 1.6.2.2]
- CYB5R3 (102279009): NADH-cytochrome b5 reductase 3 [K00326; EC 1.6.2.2]
- CYB5R1 (102275956): NADH-cytochrome b5 reductase 1 [K00326; EC 1.6.2.2]
- GMDS (102288149): GDP-mannose 4,6-dehydratase [K01711; EC 4.2.1.47]

[Compounds on the reference map, across all species]
UDP-glucose; D-Glucose; UDP-N-acetyl-alpha-D-glucosamine; UDP-alpha-D-galactose; D-Fructose 6-phosphate; D-Fructose; GDP-mannose; D-Glucose 1-phosphate; CMP-N-acetylneuraminate; N-Acetyl-D-glucosamine; D-Mannose; UDP-glucuronate; D-Xylose; UDP-D-xylose; D-Glucuronate; UDP-N-acetyl-D-galactosamine; D-Arabinose; L-Arabinose; alpha-D-Glucose; N-Acetylneuraminate; D-Mannose 6-phosphate; GDP-L-fucose; D-Glucosamine; D-Galacturonate; D-Glucosamine 6-phosphate; N-Acetyl-D-glucosamine 6-phosphate; GDP-glucose; alpha-D-Galactose 1-phosphate; Chitin; ADP-glucose; CDP-glucose; UDP-D-galacturonate; D-Mannose 1-phosphate; N-Acetyl-D-mannosamine; alpha-D-Glucose 6-phosphate; Pectin; Chitosan; UDP-L-arabinose; GDP-D-mannuronate; alpha-D-Galactose; Ferricytochrome b5; Ferrocytochrome b5; L-Fucose; UDP-N-acetylmuramate; N-Acetyl-D-galactosamine; UDP-N-acetyl-D-mannosamine; CDP-4-dehydro-6-deoxy-D-glucose; GDP-4-dehydro-6-deoxy-D-mannose; UDP-apiose; Chitobiose; CDP-abequose; UDP-L-rhamnose; GDP-L-galactose; 1,4-beta-D-Xylan; Arabinan; N-Acetylmuramate; GDP-6-deoxy-D-talose; L-Fucose 1-phosphate; GDP-6-deoxy-D-mannose; N-Glycoloyl-neuraminate; CDP-3,6-dideoxy-D-glucose; CDP-3,6-dideoxy-D-mannose; CMP-N-glycoloylneuraminate; UDP-alpha-D-galactofuranose; beta-L-Arabinose 1-phosphate; 1-Phospho-alpha-D-galacturonate; UDP-4-dehydro-6-deoxy-D-glucose; N-Acetyl-D-mannosamine 6-phosphate; CDP-4-dehydro-3,6-dideoxy-D-glucose; N-Acetyl-alpha-D-glucosamine 1-phosphate; UDP-N-acetyl-2-amino-2-deoxy-D-glucuronate; UDP-2-acetamido-4-dehydro-2,6-dideoxyglucose; UDP-2-acetamido-4-amino-2,4,6-trideoxy-alpha-D-glucose; UDP-N-acetyl-3-(1-carboxyvinyl)-D-glucosamine; D-Glucuronate 1-phosphate; D-Glucosaminide; alpha-D-Glucosamine 1-phosphate; UDP-N-acetyl-D-mannosaminouronate; N-Acetylneuraminate 9-phosphate; D-Galactosamine 6-phosphate; UDP-6-sulfoquinovose; UDP-N-acetyl-D-galactosaminuronic acid; GDP-L-gulose; UDP-L-Ara4N; UDP-L-Ara4FN; UDP-L-Ara4O; Undecaprenyl phosphate alpha-L-Ara4FN; Undecaprenyl phosphate alpha-L-Ara4N; alpha-D-Arabinopyranose 1-phosphate; N-Acetylmuramic acid 6-phosphate; GDP-D-arabinopyranose; CDP-4-dehydro-3,6-dideoxy-D-glucose epimer; CDP-ascarylose; UDP-4-keto-rhamnose; N-Acetyl-alpha-D-galactosamine 1-phosphate; UDP-L-arabinofuranose; UDP-2,3-diacetamido-2,3-dideoxy-alpha-D-glucuronate; UDP-2,3-diacetamido-2,3-dideoxy-alpha-D-mannuronate; 1,6-Anhydro-N-acetyl-beta-muramate; UDP-2-acetamido-2,6-dideoxy-beta-L-arabino-hexos-4-ulose; UDP-4-amino-4,6-dideoxy-N-acetyl-beta-L-altrosamine; UDP-2,4-bis(acetamido)-2,4,6-trideoxy-beta-L-altropyranose; 2,4-Bis(acetamido)-2,4,6-trideoxy-beta-L-altropyranose; Pseudaminic acid; CMP-pseudaminic acid; UDP-N,N'-diacetylbacillosamine; UDP-2-acetamido-3-amino-2,3-dideoxy-alpha-D-glucuronate; UDP-2-acetamido-2-deoxy-alpha-D-ribo-hex-3-uluronate; N,N'-Diacetyllegionaminate; CMP-N,N'-diacetyllegionaminate; 2,4-Diacetamido-2,4,6-trideoxy-D-mannopyranose; GDP-4-amino-4,6-dideoxy-alpha-D-mannose; GDP-4-acetamido-4,6-dideoxy-alpha-D-mannose; 3-Deoxy-D-glycero-D-galacto-non-2-ulopyranosonate; N-Acetylmuramic acid alpha-1-phosphate; 3-Deoxy-D-glycero-D-galacto-non-2-ulopyranosonate 9-phosphate; CMP-3-deoxy-D-glycero-D-galacto-non-2-ulopyranosonate; alpha-D-Galactosamine 1-phosphate

[Modules complete in this genome]
- UDP-Glc biosynthesis, Glc => UDP-Glc (M00549)
- UDP-Gal biosynthesis, Gal => UDP-Gal (M00554)
- UDP-GlcNAc biosynthesis, eukaryotes, Fru-6P => UDP-GlcNAc (M00892)
- UDP-GlcNAc biosynthesis, GlcNAc => UDP-GlcNAc (M01003)
- GDP-Man biosynthesis, Man => GDP-Man (M01015)
- GDP-L-Fuc biosynthesis, L-Fuc => GDP-L-Fuc (M01001)
- GDP-Man biosynthesis, Fru-6P => GDP-Man (M01000)

[Related pathways]
- Glycolysis / Gluconeogenesis; Pentose and glucuronate interconversions; Fructose and mannose metabolism; Galactose metabolism; Ascorbate and aldarate metabolism; Starch and sucrose metabolism; N-Glycan biosynthesis; Neomycin, kanamycin and gentamicin biosynthesis
